Organism: Yersinia thracica. Proteins placed by automatic annotation (unreviewed entries).

Member: D-alanine--D-alanine ligase (EC 6.3.2.4). Genes: ddlA (ERS008472_01180, A0A0T9NWF2), ddl (ERS008472_01786, A0A0T9PC97)
  2 D-alanine + ATP = D-alanyl-D-alanine + ADP + phosphate + H(+) [RHEA:11224]
Member: UDP-N-acetylmuramate dehydrogenase (EC 1.3.1.98). Genes: murB (ERS008472_03919, A0A0T9QYL3)
  UDP-N-acetyl-alpha-D-muramate + NADP(+) = UDP-N-acetyl-3-O-(1-carboxyvinyl)-alpha-D-glucosamine + NADPH + H(+) [RHEA:12248]
Member: glutamate racemase (EC 5.1.1.3). Genes: dga (ERS008472_02545, A0A0T9PY92)
  L-glutamate = D-glutamate [RHEA:12813]
Member: UDP-N-acetylmuramoyl-L-alanine--D-glutamate ligase (EC 6.3.2.9). Genes: murD (ERS008472_01782, A0A0T9PCG1)
  UDP-N-acetyl-alpha-D-muramoyl-L-alanine + D-glutamate + ATP = UDP-N-acetyl-alpha-D-muramoyl-L-alanyl-D-glutamate + ADP + phosphate + H(+) [RHEA:16429]
Member: UDP-N-acetylglucosamine 1-carboxyvinyltransferase (EC 2.5.1.7). Genes: murA (ERS008472_00198, A0A0T9ND51)
  phosphoenolpyruvate + UDP-N-acetyl-alpha-D-glucosamine = UDP-N-acetyl-3-O-(1-carboxyvinyl)-alpha-D-glucosamine + phosphate [RHEA:18681]
Member: UDP-N-acetylmuramate--L-alanine ligase (EC 6.3.2.8). Genes: murC (ERS008472_01785, A0A0T9PCK0)
  UDP-N-acetyl-alpha-D-muramate + L-alanine + ATP = UDP-N-acetyl-alpha-D-muramoyl-L-alanine + ADP + phosphate + H(+) [RHEA:23372]
Member: UDP-N-acetylmuramoyl-L-alanyl-D-glutamate--2,6-diaminopimelate ligase (EC 6.3.2.13). Genes: murE (ERS008472_01779, A0A0T9PD79)
  UDP-N-acetyl-alpha-D-muramoyl-L-alanyl-D-glutamate + meso-2,6-diaminopimelate + ATP = UDP-N-acetyl-alpha-D-muramoyl-L-alanyl-gamma-D-glutamyl-meso-2,6-diaminopimelate + ADP + phosphate + H(+) [RHEA:23676]
Member: peptidoglycan glycosyltransferase (EC 2.4.99.28). Genes: mtgA (ERS008472_00214, A0A0T9ND80), mrdB (ERS008472_00663, A0A0T9NJG3), ftsW (ERS008472_01783, A0A0T9PCA1), mrcB (ERS008472_02010, A0A0T9PI79), pbpC (ERS008472_03345, A0A0T9QJ40), mrcA (ERS008472_03619, A0A0T9QR07)
  [GlcNAc-(1->4)-Mur2Ac(oyl-L-Ala-gamma-D-Glu-L-Lys-D-Ala-D-Ala)](n)-di-trans,octa-cis-undecaprenyl diphosphate + beta-D-GlcNAc-(1->4)-Mur2Ac(oyl-L-Ala-gamma-D-Glu-L-Lys-D-Ala-D-Ala)-di-trans,octa-cis-undecaprenyl diphosphate = [GlcNAc-(1->4)-Mur2Ac(oyl-L-Ala-gamma-D-Glu-L-Lys-D-Ala-D-Ala)](n+1)-di-trans,octa-cis-undecaprenyl diphosphate + di-trans,octa-cis-undecaprenyl diphosphate + H(+) [RHEA:23708]
Member: UDP-N-acetylmuramoyl-tripeptide--D-alanyl-D-alanine ligase (EC 6.3.2.10). Genes: murF (ERS008472_01780, A0A0T9PD89)
  D-alanyl-D-alanine + UDP-N-acetyl-alpha-D-muramoyl-L-alanyl-gamma-D-glutamyl-meso-2,6-diaminopimelate + ATP = UDP-N-acetyl-alpha-D-muramoyl-L-alanyl-gamma-D-glutamyl-meso-2,6-diaminopimeloyl-D-alanyl-D-alanine + ADP + phosphate + H(+) [RHEA:28374]
Member: phospho-N-acetylmuramoyl-pentapeptide-transferase (EC 2.7.8.13). Genes: mraY (ERS008472_01781, A0A0T9PC61)
  UDP-N-acetyl-alpha-D-muramoyl-L-alanyl-gamma-D-glutamyl-meso-2,6-diaminopimeloyl-D-alanyl-D-alanine + di-trans,octa-cis-undecaprenyl phosphate = di-trans,octa-cis-undecaprenyl diphospho-N-acetyl-alpha-D-muramoyl-L-alanyl-D-glutamyl-meso-2,6-diaminopimeloyl-D-alanyl-D-alanine + UMP [RHEA:28386]
Member: undecaprenyldiphospho-muramoylpentapeptide beta-N-acetylglucosaminyltransferase (EC 2.4.1.227). Genes: murG (ERS008472_01784, A0A0T9PCI1)
  di-trans,octa-cis-undecaprenyl diphospho-N-acetyl-alpha-D-muramoyl-L-alanyl-D-glutamyl-meso-2,6-diaminopimeloyl-D-alanyl-D-alanine + UDP-N-acetyl-alpha-D-glucosamine = di-trans,octa-cis-undecaprenyl diphospho-[N-acetyl-alpha-D-glucosaminyl-(1->4)]-N-acetyl-alpha-D-muramoyl-L-alanyl-D-glutamyl-meso-2,6-diaminopimeloyl-D-alanyl-D-alanine + UDP + H(+) [RHEA:31227]
Other members. Genes: dacA (ERS008472_00661, A0A0T9NJ43), mrdA (ERS008472_00664, A0A0T9NJ60), dacC (ERS008472_01091, A0A0T9NTK0), ERS008472_01169 (A0A0T9NW11), murJ (ERS008472_01519, A0A0T9P5M8), ftsI (ERS008472_01778, A0A0T9PD62), ycfS (ERS008472_02951, A0A0T9Q9B1), ftsI2 (ERS008472_03735, A0A0T9QTV8), ERS008472_03820 (A0A0T9QW53)

Pathway: peptidoglycan biosynthesis (cell wall biogenesis) in Yersinia thracica.
